XMP biosynthesis via de novo pathway in Aerococcus christensenii

Class: Purine metabolism. Proteins placed by automatic annotation (unreviewed entries).

Sub-pathway: XMP from IMP
Step 1 of 1: IMP dehydrogenase (EC 1.1.1.205). Genes: guaB (CYJ27_02015, A0A0X8F750)
  IMP + NAD(+) + H2O = XMP + NADH + H(+) [RHEA:11708]
